Predicted complex LTBP2-PTX3-ZKSCAN2-ZNF17 and others
Organism: Homo sapiens
Complex Portal accession: CPX-14843

Components:
- ZNF17 (Zinc finger protein 17, UniProt P17021)
- PTX3 (Pentraxin-related protein PTX3, UniProt P26022)
- ZNF273 (Zinc finger protein 273, UniProt Q14593)
- LTBP2 (Latent-transforming growth factor beta-binding protein 2, UniProt Q14767)
- ZNF628 (Zinc finger protein 628, UniProt Q5EBL2)
- ZKSCAN2 (Zinc finger protein with KRAB and SCAN domains 2, UniProt Q63HK3)
- ZNF497 (Zinc finger protein 497, UniProt Q6ZNH5)
- ZNF627 (Zinc finger protein 627, UniProt Q7L945)
- ZNF654 (Zinc finger protein 654, UniProt Q8IZM8)
- ZNF526 (Zinc finger protein 526, UniProt Q8TF50)
- ZNF669 (Zinc finger protein 669, UniProt Q96BR6)
- ZNF775 (Zinc finger protein 775, UniProt Q96BV0)
- ZNF594 (Zinc finger protein 594, UniProt Q96JF6)
- ZNF607 (Zinc finger protein 607, UniProt Q96SK3)
- ZNF251 (Zinc finger protein 251, UniProt Q9BRH9)

hu.MAP: huMAP3_13240.1
Evidence: machine learning method evidence used in automatic assertion (ECO:0008004)